Mixta intestinalis SRCM103226

Carbohydrate-active enzymes of this genome, by CAZy family (locus or protein name [GenBank protein]).
Taxonomy ID: 1615494
Lineage: cellular organisms; Bacteria; Pseudomonadati; Pseudomonadota; Gammaproteobacteria; Enterobacterales; Erwiniaceae; Mixta
Glycoside Hydrolases (GH) in 57 proteins; GlycosylTransferases (GT) in 47 proteins; Polysaccharide Lyases (PL) in 4 proteins; Carbohydrate Esterases (CE) in 6 proteins; Auxiliary Activitys (AA) in 1 proteins; Carbohydrate-Binding Modules (CBM) in 9 proteins

GH1
  C7M51_02615 (BglA) [QHM72304.1]
  C7M51_04214 (BglH) [QHM73856.1]
  C7M51_00854 [QHM70576.1]
  C7M51_02223 (Bglb_2) [QHM71930.1]
GH1+GT4
  C7M51_00322 (TuaH) [QHM70062.1]
GH2
  C7M51_01315 (Lacz_1) [QHM71033.1]
  C7M51_03594 (Lacz_2) [QHM73249.1]
GH3
  C7M51_02431 [QHM72131.1]
  C7M51_01429 (Bglb_1) [QHM71146.1]
  C7M51_00925 (NagZ) [QHM70647.1]
  C7M51_00488 [QHM70227.1]
  C7M51_00646 [QHM70373.1]
GH4
  C7M51_02181 (Lich_1) [QHM71888.1]
  C7M51_04082 (Lich_2) [QHM73725.1]
GH8
  C7M51_03673 (BcsZ) [QHM73326.1]
GH13
  C7M51_01140 (TreY) [QHM70860.1]
  C7M51_03839 (fragment) [QHM73492.1]
  C7M51_04084 (TreC) [QHM73727.1]
  C7M51_03838 (fragment) [QHM73491.1]
  C7M51_01748 (AmyA) [QHM71461.1]
GH15
  C7M51_03722 [QHM73375.1]
  C7M51_00638 [QHM70365.1]
GH18
  C7M51_03832 (ChiA) [QHM73485.1]
GH20
  C7M51_01211 [QHM70929.1]
  C7M51_00545 (ChB) [QHM70277.1]
GH23
  C7M51_04397 [QHM74036.1]
  C7M51_02379 (MltF) [QHM72080.1]
  C7M51_02675 (MltC) [QHM72364.1]
  C7M51_04304 (SlT) [QHM73943.1]
  C7M51_01055 (EmtA) [QHM70776.1]
  C7M51_01560 (Mltd_2) [QHM71274.1]
GH23+CBM50+CBM50
  C7M51_00169 (Mltd_1) [QHM69911.1]
GH24
  C7M51_02797 (Rrrd_3) [QHM72484.1]
  C7M51_01656 [QHM71370.1]
  C7M51_01944 (Rrrd_2) [QHM71653.1]
  C7M51_03343 [QHM73002.1]
  C7M51_01582 (Rrrd_1) [QHM71296.1]
GH31
  C7M51_02335 [QHM72036.1]
GH33
  C7M51_00078 [QHM69825.1]
GH37
  C7M51_01063 (TreA) [QHM70784.1]
GH43
  C7M51_00046 [QHM69793.1]
GH73
  C7M51_00891 (Flgj_1) [QHM70613.1]
  C7M51_03551 (Flgj_2) [QHM73206.1]
GH77
  C7M51_03831 (MalQ) [QHM73484.1]
GH102
  C7M51_02569 (MltA) [QHM72260.1]
GH103
  C7M51_01501 (Mltb_1) [QHM71216.1]
  C7M51_01922 (Mltb_2) [QHM71631.1]
GH105
  C7M51_00919 (YesR) [QHM70641.1]
GH108
  C7M51_00391 [QHM70131.1]
GH186
  C7M51_00858 (MdoG) [QHM70580.1]
  C7M51_02082 (MdoD) [QHM71790.1]
GHnc
  C7M51_02964 (fragment) [QHM72646.1]
  C7M51_00911 (MltG) [QHM70633.1]
GT1
  C7M51_02292 [QHM71993.1]
  C7M51_04207 (CrtX) [QHM73849.1]
GT2
  C7M51_01872 (WbbD) [QHM71581.1]
  C7M51_01310 (AcsaB) [QHM71028.1]
  C7M51_03391 (Epsj_2) (fragment) [QHM73050.1]
  C7M51_01742 (WbbL) [QHM71455.1]
  C7M51_03396 [QHM73055.1]
  C7M51_03833 (SunS) [QHM73486.1]
  C7M51_01887 (TuaG) [QHM71596.1]
  C7M51_01881 (Epsj_1) [QHM71590.1]
  C7M51_00859 (MdoH) [QHM70581.1]
  C7M51_03386 (PglI) [QHM73045.1]
  C7M51_03671 (Bcsa_2) (fragment) [QHM73324.1]
GT4
  C7M51_03394 (Msha_2) (fragment) [QHM73053.1]
  C7M51_02293 (KanE) [QHM71994.1]
  C7M51_03379 (BshA) [QHM73038.1]
  C7M51_03389 (PglJ) [QHM73048.1]
  C7M51_03393 (fragment) [QHM73052.1]
  C7M51_02294 (Msha_1) [QHM71995.1]
  C7M51_01885 (GlgM) [QHM71594.1]
GT5
  C7M51_03802 (GlgA) [QHM73455.1]
GT8
  C7M51_04162 (fragment) [QHM73804.1]
GT9
  C7M51_03384 (RfaF) [QHM73043.1]
  C7M51_03392 (RfaQ) [QHM73051.1]
  C7M51_03385 (RfaC) [QHM73044.1]
GT19
  C7M51_00143 (LpxB) [QHM69890.1]
GT20
  C7M51_01680 (OtsA) [QHM71394.1]
GT25
  C7M51_01546 (Lex1) [QHM71260.1]
  C7M51_01011 (fragment) [QHM70733.1]
  C7M51_01550 [QHM71264.1]
GT26
  C7M51_03207 (WecG) [QHM72873.1]
GT28
  C7M51_00026 (MurG) [QHM69773.1]
GT30
  C7M51_03395 (WaaA) [QHM73054.1]
GT35
  C7M51_03830 (Malp_2) [QHM73483.1]
  C7M51_03803 (Malp_1) [QHM73456.1]
GT51
  C7M51_02352 (PbpC) [QHM72053.1]
  C7M51_04015 (MtgA) [QHM73660.1]
  C7M51_03853 (MrcA) [QHM73506.1]
  C7M51_00110 (MrcB) [QHM69857.1]
GT56
  C7M51_03209 (WecF) [QHM72875.1]
GT81
  C7M51_01785 (GpgS) [QHM71498.1]
GT119
  C7M51_00511 (MrdB) [QHM70250.1]
  C7M51_00025 (FtsW) [QHM69772.1]
GT120
  C7M51_03208 (WzyE) [QHM72874.1]
GT121
  C7M51_03387 (RfaL) [QHM73046.1]
GTnc
  C7M51_01873 [QHM71582.1]
PL2
  C7M51_00262 (PelW) [QHM70002.1]
PL9
  C7M51_02053 (PelX) [QHM71761.1]
PL22
  C7M51_00268 (Ogl_1) [QHM70008.1]
  C7M51_00270 (Ogl_2) [QHM70010.1]
CE4
  C7M51_00203 (PgdA) [QHM69944.1]
CE8
  C7M51_02087 (PemA) [QHM71795.1]
CE9
  C7M51_03028 (Naga_2) [QHM72710.1]
  C7M51_00539 (Naga_1) [QHM70271.1]
CE11
  C7M51_00032 (LpxC) [QHM69779.1]
CE12
  C7M51_02086 (RhgT) [QHM71794.1]
AA10
  C7M51_00089 (GbpA) [QHM69836.1]
CBM48+GH13
  C7M51_03800 (Glgx_2) [QHM73453.1]
  C7M51_03799 (GlgB) [QHM73452.1]
  C7M51_01139 (Glgx_1) [QHM70859.1]
  C7M51_01141 (TreZ) [QHM70861.1]
CBM50
  C7M51_01634 (MepM) [QHM71348.1]
  C7M51_01042 [QHM70763.1]
  C7M51_02520 (NlpD) [QHM72211.1]
CBM50+CBM50
  C7M51_02893 (AmiB) [QHM72580.1]